L-homocysteine biosynthesis in Cellulomonas aerilata

Class: Amino-acid biosynthesis. Proteins placed by automatic annotation (unreviewed entries).

Sub-pathway: L-homocysteine from S-adenosyl-L-homocysteine
Step 1 of 1: adenosylhomocysteinase (EC 3.13.2.1). Genes: ahcY (CAE01nite_21600, A0A512DD88)
  S-adenosyl-L-homocysteine + H2O = L-homocysteine + adenosine [RHEA:21708]
